Flp/Tad pili in Terriglobus roseus DSM 18391

Genome GCF_000265425.1 (Acidobacteriota); 9 of 12 orthologous groups present.

- CpaA, Flp/Tad pilus assembly peptidase CpaA/TadV (COG4960): TERRO_RS19150 (WP_014787362.1, 177 aa)
- CpaB, Flp/Tad pilus assembly protein CpaB/RcpC (COG3745): TERRO_RS22415 (WP_014787361.1, 274 aa)
- CpaC, Flp/Tad pilus assembly secretin CpaC/RcpA (COG4964): TERRO_RS19140 (WP_014787360.1, 471 aa)
- CpaE, Flp/Tad pilus assembly ATPase CpaE/TadZ, contains N-terminal REC/TadZ_N domain (COG4963): TERRO_RS19135 (WP_052313399.1, 422 aa)
- CpaF, Flp/Tad pilus assembly ATPase CpaF/TadA (COG4962): TERRO_RS19130 (WP_014787358.1, 447 aa)
- Flp, Flp/Tad pilus pilin protein Flp (COG3847): TERRO_RS19155 (WP_014787363.1, 59 aa)
- TadB, Flp/Tad pilus assembly platform protein TadB (COG4965): TERRO_RS19125 (WP_014787357.1, 322 aa)
- TadC, Flp/Tad pilus assembly platform protein TadC (COG2064): TERRO_RS19120 (WP_014787356.1, 300 aa)
- TadE, Flp/Tad pilus assembly protein TadE/TadG (TadG includes C-terminal von Willebrand factor A (vWFA) domain) (COG4961): TERRO_RS19105 (WP_014787352.1, 150 aa)
Not found in this genome: RcpB (COG6008), TadD (COG5010), TadF (COG6007)
